One subsystem of EMBL GEMs Actinomyces slackii ATCC 49928, a genome-scale metabolic model of Actinomyces slackii ATCC 49928: 3 reactions and 2 genes.
The model file names no subsystems; reactions are grouped by the subsystem or pathway that their identifiers have in BiGG, VMH, KEGG or MetaCyc, so a group may be only a fragment of its pathway.

reaction | equation | compartment | EC | gene rule | PMID
Nicotinate-mononucleotide adenylyltransferase | ATP + Deamino-NAD+ + L-Glutamine + H2O -> AMP + L-Glutamate + H+ + NAD+ + Diphosphate | cytosol | 6.3.5.1 | WP_026427811.1 | -
Nicotinamide ribonucleotide phosphohydrolase | H2O + NMN -> Phosphate + N Ribosylnicotinamide C11H15N2O5 | cytosol | 3.1.3.5 | - | -
Purine nucleoside phosphorylase | Phosphate + N Ribosylnicotinamide C11H15N2O5 <-> H+ + Nicotinamide + Alpha-D-Ribose 1-phosphate | cytosol | 2.4.2.1 | WP_084500688.1 | -

Genes: WP_026427811.1, WP_084500688.1

Subsystem: NAD Metabolism